Organism: Ramlibacter rhizophilus. Proteins placed by automatic annotation (unreviewed entries).

Sub-pathway: phosphatidylethanolamine from CDP-diacylglycerol
Step 2 of 2: phosphatidylserine decarboxylase (EC 4.1.1.65). Genes: psd (EZ242_17715, A0A4Z0BDH3)
  a 1,2-diacyl-sn-glycero-3-phospho-L-serine + H(+) = a 1,2-diacyl-sn-glycero-3-phosphoethanolamine + CO2 [RHEA:20828]

Pathway: phosphatidylethanolamine biosynthesis (phospholipid metabolism) in Ramlibacter rhizophilus.
